A KEGG organism pathway
Organism: Candidatus Nitrohelix vancouverensis (Prokaryotes > Bacteria > Nitrospinota > Nitrohelix)
Derived from the reference map by orthology, which does not show that the pathway is active here.
Only part of this genome's gene assignments is listed here.

## Reaction sequence 1 (genes listed for only part of it)
1) D-Glucose 1-phosphate => UDP-glucose. UTP + D-Glucose 1-phosphate <=> Diphosphate + UDP-glucose (R00289, EC 2.7.7.9). Catalysed by UTP--glucose-1-phosphate uridylyltransferase: G3M78_09830.
2) UDP-glucose => Amylose. Reaction R00292.
3) From the substrate of step 1: D-Glucose 1-phosphate => ADP-glucose. ATP + D-Glucose 1-phosphate <=> Diphosphate + ADP-glucose (R00948, EC 2.7.7.27). Catalysed by glucose-1-phosphate adenylyltransferase: glgC (G3M78_15200).
4) ADP-glucose => Amylose. ADP-glucose + Amylose <=> ADP + Amylose (R02421, EC 2.4.1.21). Catalysed by starch synthase: glgA (G3M78_10440).
5) Amylose => Starch. Reaction R02110.

## Further reactions
* Starch => Maltodextrin. Starch + n H2O <=> (n+1) Maltodextrin (R11261, EC 3.2.1.68). Catalysed by isoamylase: glgX (G3M78_01320).
* D-Glucose 1-phosphate <=> D-Glucose 6-phosphate (R08639, EC 5.4.2.2). Catalysed by phosphomannomutase / phosphoglucomutase: G3M78_06170.
* D-Glucose 1-phosphate => CDP-glucose. CTP + D-Glucose 1-phosphate <=> Diphosphate + CDP-glucose (R00956, EC 2.7.7.33). Catalysed by glucose-1-phosphate cytidylyltransferase: rfbF (G3M78_01180).
* D-Glucose => D-Glucose 6-phosphate. ATP + D-Glucose <=> ADP + D-Glucose 6-phosphate (R00299, EC 2.7.1.2). Catalysed by glucokinase: glk (G3M78_09315).

Name of this pathway: Starch and sucrose metabolism - Candidatus Nitrohelix vancouverensis
KEGG pathway nva00500
Class: Metabolism > Carbohydrate metabolism

## Modules complete in this genome
* Glycogen biosynthesis, glucose-1P => glycogen/starch (M00854)
